A KEGG organism pathway
Organism: Thiomicrolovo subterrani (Prokaryotes > Bacteria > Campylobacterota > Thiomicrolovo)
Genes are placed on KEGG's reference pathway by orthology. The organism may not use every step.
Only part of this genome's gene assignments is listed here.

## Genes
  WCX49_08150: efflux RND transporter periplasmic adaptor subunit [K03585]

Name of this pathway: Cationic antimicrobial peptide (CAMP) resistance - Thiomicrolovo subterrani
KEGG pathway tsub01503
Class: Human Diseases > Drug resistance: antimicrobial
